Organism: Phyllostachys edulis
Source: MapMan bin assignment (PLAZA 5.0)

Genes assigned to this bin (7):
PH02Gene02409, PH02Gene03728, PH02Gene04475, PH02Gene05563, PH02Gene22862, PH02Gene29167, PH02Gene34764

MapMan bin: RNA processing > mRNA silencing > miRNA pathway > pri-miRNA recruitment factor (STV1)
Identifier: 16.9.2.3
Parent bin: RNA processing > mRNA silencing > miRNA pathway
